Organism: Triticum dicoccoides
Source: MapMan bin assignment (PLAZA 5.0)

Genes assigned to this bin (2):
- LOC119357282 (small glutamine-rich tetratricopeptide repeat-containing protein-like)
- TRIDC2BG089520

MapMan bin: Protein translocation > endoplasmic reticulum > GET post-translational insertion system > GET4-GET5 scaffold subcomplex > component SGT2
Identifier: 23.3.2.3.2
Parent bin: Protein translocation > endoplasmic reticulum > GET post-translational insertion system > GET4-GET5 scaffold subcomplex
